One subsystem of EMBL GEMs Acinetobacter larvae BRTC 1, a genome-scale metabolic model of Acinetobacter larvae BRTC 1: 3 reactions and 2 genes.
The model file names no subsystems; reactions are grouped by the subsystem or pathway that their identifiers have in BiGG, VMH, KEGG or MetaCyc, so a group may be only a fragment of its pathway.

1. Fatty acid  CoA ligase  hexadecanoate, EC 6.2.1.3
   ATP + Coenzyme A + Hexadecanoate (n-C16:0) => AMP + Palmitoyl-CoA (n-C16:0CoA) + Diphosphate  (cytosol)
   Genes: WP_067555366.1 or WP_067558729.1

2. Fatty acid  CoA ligase  hexadecenoate
   ATP + Coenzyme A + Hexadecenoate (n-C16:1) => AMP + Hexadecenoyl-CoA (n-C16:1CoA) + Diphosphate  (cytosol)
   Genes: WP_067555366.1 or WP_067558729.1

3. Fatty acid  CoA ligase  octadecenoate
   ATP + Coenzyme A + Octadecenoate (n-C18:1) => AMP + Octadecenoyl-CoA (n-C18:1CoA) + Diphosphate  (cytosol)
   Genes: WP_067555366.1 or WP_067558729.1

Genes: WP_067555366.1, WP_067558729.1

Subsystem: Fatty acid activation